Phytohormone action > signalling peptides
Eragrostis curvula, MapMan bin assignment (PLAZA 5.0)

Identifier: 11.10
Parent bin: Phytohormone action
Child terms with annotated genes: Phytohormone action > signalling peptides > NCRP (non-cysteine-rich-peptide) category (84); Phytohormone action > signalling peptides > CRP (cysteine-rich-peptide) category (69)

Phytohormone action > signalling peptides > NCRP (non-cysteine-rich-peptide) category (84):
EJB05_47910, EJB05_31158, EJB05_48602, EJB05_28453, EJB05_33305, EJB05_41399, EJB05_34176, EJB05_42118, EJB05_53130, EJB05_28169, EJB05_46783, EJB05_25485, EJB05_01718, EJB05_55858, EJB05_33291, EJB05_39136, EJB05_00079, EJB05_41643, EJB05_00078, EJB05_15617, EJB05_40719, EJB05_27301, EJB05_55854, EJB05_02248, EJB05_33348,
EJB05_14328, EJB05_00921, EJB05_21824, EJB05_33050, EJB05_42508, EJB05_14810, EJB05_53127, EJB05_48717, EJB05_17493, EJB05_53096, EJB05_07460, EJB05_02281, EJB05_47065, EJB05_17959, EJB05_33228, EJB05_27111, EJB05_22373, EJB05_05778, EJB05_00919, EJB05_53707, EJB05_05771, EJB05_53089, EJB05_42032, EJB05_12448, EJB05_31251,
EJB05_29517, EJB05_33366, EJB05_42512, EJB05_05769, EJB05_36878, EJB05_32186, EJB05_46133, EJB05_42635, EJB05_05776, EJB05_33237, EJB05_18249, EJB05_40095, EJB05_42113, EJB05_42534, EJB05_53134, EJB05_42533, EJB05_03959, EJB05_41402, EJB05_54103, EJB05_53124, EJB05_03097, EJB05_00937, EJB05_39061, EJB05_42531, EJB05_57038,
EJB05_46135, EJB05_23995, EJB05_53097, EJB05_17491, EJB05_14398, EJB05_09239, EJB05_39863, EJB05_42117, EJB05_32244

Phytohormone action > signalling peptides > CRP (cysteine-rich-peptide) category (69):
EJB05_16507 EJB05_56344 EJB05_20103 EJB05_30525 EJB05_34839 EJB05_35289 EJB05_16504 EJB05_36017 EJB05_07934 EJB05_03870 EJB05_34900 EJB05_30207 EJB05_29792 EJB05_34911 EJB05_20544 EJB05_26125 EJB05_14473 EJB05_14673 EJB05_16195 EJB05_56485 EJB05_48622 EJB05_31017 EJB05_37577 EJB05_34837 EJB05_33060
EJB05_40883 EJB05_43473 EJB05_05231 EJB05_28057 EJB05_35290 EJB05_45786 EJB05_52835 EJB05_33025 EJB05_18598 EJB05_33061 EJB05_05723 EJB05_14463 EJB05_19820 EJB05_45294 EJB05_16177 EJB05_40135 EJB05_04751 EJB05_38868 EJB05_27520 EJB05_04764 EJB05_13355 EJB05_05695 EJB05_40412 EJB05_34836 EJB05_33024
EJB05_30529 EJB05_48603 EJB05_39818 EJB05_43006 EJB05_11490 EJB05_26161 EJB05_04336 EJB05_37659 EJB05_10596 EJB05_48112 EJB05_23091 EJB05_35646 EJB05_00066 EJB05_17982 EJB05_03275 EJB05_35639 EJB05_01286 EJB05_04380 EJB05_31027
